A KEGG organism pathway
Organism: Corynebacterium choanae (Prokaryotes > Bacteria > Actinomycetota > Corynebacterium)
The steps and any description are KEGG's general ones. This genome's genes are matched to them by orthology.

[Reaction sequence 1]
Step 1: Propanoyl-CoA => (S)-Methylmalonyl-CoA. ATP + Propanoyl-CoA + HCO3- <=> ADP + Orthophosphate + (S)-Methylmalonyl-CoA (R01859, EC 6.4.1.3). Catalysed by acetyl-CoA/propionyl-CoA/long-chain acyl-CoA carboxylase, biotin carboxylase, biotin carboxyl carrier protein: accC (CCHOA_02305); propionyl-CoA/long-chain acyl-CoA carboxylase carboxyl transferase subunit: accD2 (CCHOA_02345), accD3 (CCHOA_02350); acyl-CoA carboxylase epsilon subunit: CCHOA_02340.
Step 2: (S)-Methylmalonyl-CoA => (R)-Methylmalonyl-CoA. (R)-Methylmalonyl-CoA <=> (S)-Methylmalonyl-CoA (R02765, EC 5.1.99.1). Catalysed by methylmalonyl-CoA/ethylmalonyl-CoA epimerase: CCHOA_04640.
Step 3: (R)-Methylmalonyl-CoA <=> Succinyl-CoA (R00833, EC 5.4.99.2). Catalysed by methylmalonyl-CoA mutase: mutB (CCHOA_05950), mutA (CCHOA_05955).

[Reaction sequence 2 (genes listed for only part of it)]
Step 1: Acetyl-CoA + Oxaloacetate <=> Citrate. Citrate + CoA <=> Acetyl-CoA + H2O + Oxaloacetate (R00351, EC 2.3.3.1). Catalysed by citrate synthase: gltA2 (CCHOA_03110).
Step 2: Citrate <=> cis-Aconitate. Citrate <=> cis-Aconitate + H2O (R01325, EC 4.2.1.3). Catalysed by aconitate hydratase A / 2-methylisocitrate dehydratase: acn (CCHOA_06030).
Step 3: cis-Aconitate <=> Isocitrate. Isocitrate <=> cis-Aconitate + H2O (R01900, EC 4.2.1.3). Catalysed by aconitate hydratase A / 2-methylisocitrate dehydratase: acn.
Step 4: Isocitrate => Glyoxylate. Reaction R00479. No gene is listed for this step.
Step 5: Acetyl-CoA + Glyoxylate => (S)-Malate. Reaction R00472 or R00473 then R10612. No gene is listed for this step.
Step 6: (S)-Malate <=> Oxaloacetate. (S)-Malate + NAD+ <=> Oxaloacetate + NADH + H+ (R00342, EC 1.1.1.37). Catalysed by malate dehydrogenase: mdh (CCHOA_08680).

[Further reactions]
(2S)-Ethylmalonyl-CoA <=> (2R)-Ethylmalonyl-CoA (R09979, EC 5.1.99.1). Catalysed by methylmalonyl-CoA/ethylmalonyl-CoA epimerase: CCHOA_04640.
2-Phosphoglycolate => Glycolate. 2-Phosphoglycolate + H2O <=> Glycolate + Orthophosphate (R01334, EC 3.1.3.18). Catalysed by phosphoglycolate phosphatase: CCHOA_08110.
Hydrogen peroxide => Oxygen. 2 Hydrogen peroxide <=> Oxygen + 2 H2O (R00009, EC 1.11.1.6). Catalysed by catalase: katA (CCHOA_11060).
Glycine => L-Serine. 5,10-Methylenetetrahydrofolate + Glycine + H2O <=> Tetrahydrofolate + L-Serine (R00945, EC 2.1.2.1). Catalysed by glycine hydroxymethyltransferase: glyA1 (CCHOA_03780).
Glycine => Ammonia. Glycine + Tetrahydrofolate + NAD+ <=> 5,10-Methylenetetrahydrofolate + Ammonia + CO2 + NADH + H+ (R01221, EC 1.4.1.27). Catalysed by dihydrolipoyl dehydrogenase: lpd (CCHOA_10720).
2-Oxoglutarate + Glyoxylate => 2-Hydroxy-3-oxoadipate. 2-Hydroxy-3-oxoadipate + CO2 <=> 2-Oxoglutarate + Glyoxylate (R00474, EC 2.2.1.5). Catalysed by multifunctional 2-oxoglutarate metabolism enzyme: odhA (CCHOA_04315).
L-Glutamate => L-Glutamine. ATP + L-Glutamate + Ammonia <=> ADP + Orthophosphate + L-Glutamine (R00253, EC 6.3.1.2). Catalysed by glutamine synthetase: glnA1 (CCHOA_08035), glnA2 (CCHOA_08060).
D-Glycerate => 2-Phospho-D-glycerate. D-Glycerate + ATP <=> 2-Phospho-D-glycerate + ADP (R08572, EC 2.7.1.165). Catalysed by glycerate 2-kinase: CCHOA_07605, garK (CCHOA_09560).
N-Formylderivatives => Formate. 10-Formyltetrahydrofolate + H2O <=> Formate + Tetrahydrofolate (R00944, EC 3.5.1.10). Catalysed by formyltetrahydrofolate deformylase: purU (CCHOA_10630).

Name of this pathway: Glyoxylate and dicarboxylate metabolism - Corynebacterium choanae
KEGG pathway ccho00630
Class: Metabolism > Carbohydrate metabolism

[Modules complete in this genome]
Propanoyl-CoA metabolism, propanoyl-CoA => succinyl-CoA (M00741)
